Gut microbiome atlas model msp_0741: Pantothenate and CoA biosynthesis
Organism: unclassified Sutterella (metagenomic species pangenome msp_0741)
7 reactions.
The model file names no subsystems; reactions are grouped by the subsystem or pathway that their identifiers have in BiGG, VMH, KEGG or MetaCyc, so a group may be only a fragment of its pathway.

- ATP + Pantetheine → ADP + Phosphopantetheine in the cytosol. ATP:pantothenate 4'-phosphotransferase (EC 2.7.1.33, 2.7.1.34), no gene assigned.
- ATP + Phosphopantetheine ⇌ PPi + Dephospho-CoA in the cytosol. ATP:pantetheine-4'-phosphate adenylyltransferase (EC 2.7.7.3), no gene assigned.
- ATP + Dephospho-CoA → ADP + CoA in the cytosol. ATP:dephospho-CoA 3'-phosphotransferase (EC 2.7.1.24), no gene assigned.
- ATP + N-Pantothenoylcysteine ⇌ ADP + (R)-4'-Phosphopantothenoyl-L-cysteine in the cytosol. ATP:pantothenate 4'-phosphotransferase (EC 2.7.1.33), no gene assigned.
- H+ + (R)-4'-Phosphopantothenoyl-L-cysteine → CO2 + Phosphopantetheine in the cytosol. N-[(R)-4'-Phosphopantothenoyl]-L-cysteine carboxy-lyase (EC 4.1.1.36), no gene assigned.
- ATP + PAN → ADP + 4-phosphopantothenate in the cytosol. ATP:pantothenate 4'-phosphotransferase (EC 2.7.1.33), no gene assigned.
- CTP + L-Cysteine + 4-phosphopantothenate → PPi + CMP + (R)-4'-Phosphopantothenoyl-L-cysteine in the cytosol. phosphopantothenate-cysteine ligase (EC 6.3.2.5), no gene assigned.